UDP-alpha-D-glucuronate biosynthesis in Silicimonas algicola

Class: Nucleotide-sugar biosynthesis. Proteins placed by automatic annotation (unreviewed entries).

Sub-pathway: UDP-alpha-D-glucuronate from UDP-alpha-D-glucose
Step 1 of 1: UDP-glucose 6-dehydrogenase (EC 1.1.1.22). Genes: C8D95_101698 (A0A316GD60)
  UDP-alpha-D-glucose + 2 NAD(+) + H2O = UDP-alpha-D-glucuronate + 2 NADH + 3 H(+) [RHEA:23596]
